NAD(+) biosynthesis in Allofrancisella guangzhouensis

Class: Cofactor biosynthesis. Proteins placed by automatic annotation (unreviewed entries).

Sub-pathway: NAD(+) from deamido-NAD(+) (ammonia route)
Step 1 of 1: NAD(+) synthase (EC 6.3.1.5). Genes: nadE (SD28_04045, A0A0A8E9K5)
  deamido-NAD(+) + NH4(+) + ATP = AMP + diphosphate + NAD(+) + H(+) [RHEA:21188]

Sub-pathway: nicotinate D-ribonucleotide from nicotinate
Step 1 of 1: nicotinate phosphoribosyltransferase (EC 6.3.4.21). Genes: SD28_04050 (A0A0A8E5H9)
  5-phospho-alpha-D-ribose 1-diphosphate + nicotinate + ATP + H2O = nicotinate beta-D-ribonucleotide + ADP + phosphate + diphosphate [RHEA:36163]
